Organism: Daphnia longispina. Proteins placed by automatic annotation (unreviewed entries).

Sub-pathway: CTP from UDP
Step 2 of 2: CTP synthase (glutamine hydrolyzing) (EC 6.3.4.2). Genes: EOG090X04HX (A0A4Y7M9L4)
  UTP + L-glutamine + ATP + H2O = CTP + L-glutamate + ADP + phosphate + 2 H(+) [RHEA:26426]

Pathway: CTP biosynthesis via de novo pathway (pyrimidine metabolism) in Daphnia longispina.
